Organism: Triticum aestivum
Source: MapMan bin assignment (PLAZA 5.0)

Genes assigned to this bin (5):
TraesCS6A03G0149700 TraesCS6B03G0212700 LOC123044061 LOC123180857 LOC123117317

MapMan bin: RNA processing > mRNA silencing > miRNA pathway > miRNA uridylation and cytidylation > uridylyltransferase (URT1)
Identifier: 16.9.2.9.2
Parent bin: RNA processing > mRNA silencing > miRNA pathway > miRNA uridylation and cytidylation
